Galactose metabolism in Desulforamulus putei DSM 12395

Class: Carbohydrate metabolism. Proteins placed by automatic annotation (unreviewed entries).

Member: UDP-glucose 4-epimerase (EC 5.1.3.2). Genes: SAMN02745133_01122 (A0A1M4WB10)
  UDP-alpha-D-glucose = UDP-alpha-D-galactose [RHEA:22168]
